Ssbp4
Organism: Rattus norvegicus (translated from human by orthology)
Evidence: text mining, prediction, high-throughput screens or automatic expansion of pathway diagrams; not curated as such by hand
Identifier: Q6AY89

Text-mined or predicted regulation:
- Phosphorylation at Ser321 by Cdkl5 [PhosphoNetworks]
- Phosphorylation at Thr334 by Cdkl5 [PhosphoNetworks]